Eif3e
Organism: Rattus norvegicus (translated from human by orthology)
Evidence: text mining, prediction, high-throughput screens or automatic expansion of pathway diagrams; not curated as such by hand
Identifier: A0A8I6A5S4

Text-mined or predicted regulation:
- Epas1 induces transcription of Eif3e [ExTRI; PMID 20713899]
- Yy1 represses transcription of Eif3e [ORegAnno, DoRothEA confidence D; PMID 22951020]
- Transcription factors without a cited paper, each regulates transcription of Eif3e: A0A8I5ZMQ8, Ets1, Foxa1, Gata3, Tfap2c [PAZAR, DoRothEA confidence D]; A0A8I5ZPH2, A0A8I6APA0, A6HIJ2, Ncoa3 [ReMap, DoRothEA confidence D]; Fos [JASPAR, PAZAR, DoRothEA confidence C]; Myc, Nrf1 [ENCODE-proximal]; Onecut1 [HOCOMOCO, ReMap, DoRothEA confidence C]